MapMan bin: Cell cycle organisation > mitosis and meiosis > meiotic recombination > meiotic double strand break initiation > accessory protein (DFO)
Species: Populus trichocarpa
Database: MapMan bin assignment (PLAZA 5.0)
Identifier: 13.3.5.2.5
Parent bin: Cell cycle organisation > mitosis and meiosis > meiotic recombination > meiotic double strand break initiation

Genes assigned to this bin (1):
- LOC7487823 (protein DOUBLE-STRAND BREAK FORMATION)
